A KEGG organism pathway
Organism: Papaver somniferum (opium poppy) (Eukaryotes > Plants > Eudicots > Poppy family)
Genes are placed on KEGG's reference pathway by orthology. The organism may not use every step.

## Reaction sequence 1
1) Tetrahydrofolate <=> 5,10-Methylenetetrahydrofolate. 5,10-Methylenetetrahydrofolate + Glycine + H2O <=> Tetrahydrofolate + L-Serine (R00945, EC 2.1.2.1). Catalysed by glycine hydroxymethyltransferase: 113321755, 113310470, 113327789, 113339002, 113282885, 113274042, 113296660, 113290478, 113312802, 113312581, 113333776, 113328516, 113280554, 113271654, 113312834, 113283239, 113286604, 113286616, 113302650, 113279749, 113279750, 113349445, 113353136, 113362255, 113356303, 113361376, 113351391, 113361126.
2) 5,10-Methylenetetrahydrofolate <=> 5,10-Methenyltetrahydrofolate. 5,10-Methylenetetrahydrofolate + NADP+ <=> 5,10-Methenyltetrahydrofolate + NADPH (R01220, EC 1.5.1.5). Catalysed by methylenetetrahydrofolate dehydrogenase (NADP+) / methenyltetrahydrofolate cyclohydrolase: 113290658, 113307864, 113318127, 113350244, 113350245.
3) 5,10-Methenyltetrahydrofolate <=> 10-Formyltetrahydrofolate. 5,10-Methenyltetrahydrofolate + H2O <=> 10-Formyltetrahydrofolate + H+ (R01655, EC 3.5.4.9). Catalysed by methylenetetrahydrofolate dehydrogenase (NADP+) / methenyltetrahydrofolate cyclohydrolase: 113290658, 113307864, 113318127, 113350244, 113350245.
4) 10-Formyltetrahydrofolate <=> Tetrahydrofolate. Tetrahydrofolate + Formate + ATP <=> ADP + Orthophosphate + 10-Formyltetrahydrofolate (R00943, EC 6.3.4.3). Catalysed by formate--tetrahydrofolate ligase: 113309635, 113320451.

## Further reactions
  Tetrahydrofolate <=> 5,10-Methylenetetrahydrofolate. [Protein]-S8-aminomethyldihydrolipoyllysine + Tetrahydrofolate <=> Dihydrolipoylprotein + 5,10-Methylenetetrahydrofolate + Ammonia (R04125, EC 2.1.2.10). Catalysed by glycine cleavage system T protein (aminomethyltransferase): 113303865, 113287980.
  5,10-Methylenetetrahydrofolate <=> Dihydrofolate. dUMP + 5,10-Methylenetetrahydrofolate <=> Dihydrofolate + dTMP (R02101, EC 2.1.1.45). Catalysed by dihydrofolate reductase / thymidylate synthase: 113323259, 113307581, 113285996.
  Dihydrofolate <=> Tetrahydrofolate. Tetrahydrofolate + NAD+ <=> Dihydrofolate + NADH + H+ (R00936, EC 1.5.1.3). Catalysed by dihydrofolate reductase / thymidylate synthase: 113323259, 113307581, 113285996.
  Dihydrofolate <=> Tetrahydrofolate. Tetrahydrofolate + NADP+ <=> Dihydrofolate + NADPH + H+ (R00939, EC 1.5.1.3). Catalysed by dihydrofolate reductase / thymidylate synthase: 113323259, 113307581, 113285996.
  5,10-Methylenetetrahydrofolate => 5-Methyltetrahydrofolate. 5-Methyltetrahydrofolate + NAD+ <=> 5,10-Methylenetetrahydrofolate + NADH + H+ (R07168, EC 1.5.1.54). Catalysed by methylenetetrahydrofolate reductase (NADH): 113322368, 113310592.
  5,10-Methenyltetrahydrofolate => Folinic acid. Folinic acid <=> 5,10-Methenyltetrahydrofolate + H2O (R02300, EC 2.1.2.10). Catalysed by glycine cleavage system T protein (aminomethyltransferase): 113303865, 113287980.
  Folinic acid => 5,10-Methenyltetrahydrofolate. ATP + Folinic acid + H+ <=> ADP + Orthophosphate + 5,10-Methenyltetrahydrofolate (R02301, EC 6.3.3.2). Catalysed by 5-formyltetrahydrofolate cyclo-ligase: 113331490, 113287124.
  5,10-Methenyltetrahydrofolate => Tetrahydrofolate. 5'-Phosphoribosylglycinamide + 5,10-Methenyltetrahydrofolate + H2O <=> 5'-Phosphoribosyl-N-formylglycinamide + Tetrahydrofolate (R04326, EC 2.1.2.2). Catalysed by phosphoribosylglycinamide formyltransferase: 113310005, 113320482.
  10-Formyltetrahydrofolate => Tetrahydrofolate. 10-Formyltetrahydrofolate + H2O <=> Formate + Tetrahydrofolate (R00944, EC 3.5.1.10). Catalysed by formyltetrahydrofolate deformylase: 113284280, 113355464.
  10-Formyltetrahydrofolate => Tetrahydrofolate. L-Methionyl-tRNA + 10-Formyltetrahydrofolate <=> Tetrahydrofolate + N-Formylmethionyl-tRNA (R03940, EC 2.1.2.9). Catalysed by methionyl-tRNA formyltransferase: 113320354, 113310877.
  10-Formyltetrahydrofolate <=> Tetrahydrofolate. 10-Formyltetrahydrofolate + 5'-Phosphoribosylglycinamide <=> Tetrahydrofolate + 5'-Phosphoribosyl-N-formylglycinamide (R04325, EC 2.1.2.2). Catalysed by phosphoribosylglycinamide formyltransferase: 113310005, 113320482.
  10-Formyltetrahydrofolate <=> Tetrahydrofolate. 10-Formyltetrahydrofolate + 1-(5'-Phosphoribosyl)-5-amino-4-imidazolecarboxamide <=> Tetrahydrofolate + 1-(5'-Phosphoribosyl)-5-formamido-4-imidazolecarboxamide (R04560, EC 2.1.2.3). Catalysed by phosphoribosylaminoimidazolecarboxamide formyltransferase / IMP cyclohydrolase: 113316657, 113284117.
  Folate => Tetrahydrofolate. Tetrahydrofolate + 2 NAD+ <=> Folate + 2 NADH + 2 H+ (R00937, EC 1.5.1.3). Catalysed by dihydrofolate reductase / thymidylate synthase: 113323259, 113307581, 113285996.
  Folate => Tetrahydrofolate. Tetrahydrofolate + 2 NADP+ <=> Folate + 2 NADPH + 2 H+ (R00940, EC 1.5.1.3). Catalysed by dihydrofolate reductase / thymidylate synthase: 113323259, 113307581, 113285996.
  Folate <=> Dihydrofolate. Dihydrofolate + NAD+ <=> Folate + NADH + H+ (R02235, EC 1.5.1.3). Catalysed by dihydrofolate reductase / thymidylate synthase: 113323259, 113307581, 113285996.
  Folate <=> Dihydrofolate. Dihydrofolate + NADP+ <=> Folate + NADPH + H+ (R02236, EC 1.5.1.3). Catalysed by dihydrofolate reductase / thymidylate synthase: 113323259, 113307581, 113285996.

## Compounds on the reference map, across all species
Tetrahydrofolate; 5,10-Methylenetetrahydrofolate; 10-Formyltetrahydrofolate; Dihydrofolate; 5-Methyltetrahydrofolate; 5,10-Methenyltetrahydrofolate; Folate; 5-Formiminotetrahydrofolate; Folinic acid

The pathway described above: One carbon pool by folate - Papaver somniferum (opium poppy)
KEGG pathway psom00670
Class: Metabolism > Metabolism of cofactors and vitamins

## Modules complete in this genome
  Tetrahydrofolate biosynthesis, GTP => THF (M00126)
  C1-unit interconversion, prokaryotes (M00140)
  Betaine biosynthesis, choline => betaine (M00555)
  Glycine cleavage system (M00621)

## Related pathways
  Folate biosynthesis
